EMBL GEMs Kushneria marisflavi SW32: Alanine and Aspartate Metabolism
Organism: Kushneria marisflavi SW32
9 reactions and 10 genes.
The model file names no subsystems; reactions are grouped by the subsystem or pathway that their identifiers have in BiGG, VMH, KEGG or MetaCyc, so a group may be only a fragment of its pathway.

- L-Alanine <-> D-Alanine in the cytosol. Alanine racemase (EC 5.1.1.1), encoded by WP_086901072.1.
- 2-Oxoglutarate + L-Alanine <-> L-Glutamate + Pyruvate in the cytosol. L-alanine transaminase (EC 2.6.1.2), encoded by WP_086900309.1 or WP_086900497.1 or WP_086901249.1.
- 2-Oxoglutarate + L-Aspartate <-> L-Glutamate + Oxaloacetate in the cytosol. Aspartate transaminase (EC 2.6.1.1), encoded by WP_086899175.1 or WP_086900280.1 or WP_086900309.1 or WP_086901249.1.
- L-Alanine + Oxaloacetate <-> L-Aspartate + Pyruvate in the cytosol. E L-alanine-alpha-keto acid aminotransferase (EC 2.6.1.12), encoded by WP_086900830.1.
- L-Aspartate + ATP + Ammonium -> AMP + L-Asparagine + H+ + Diphosphate in the cytosol. Asparagine synthetase (EC 6.3.1.1), encoded by WP_086900522.1.
- L-Asparagine + H2O -> L-Aspartate + Ammonium in the cytosol. L-asparaginase (EC 3.5.1.38), encoded by WP_086900522.1.
- L-Aspartate -> Fumarate + Ammonium in the cytosol. L-aspartase (EC 4.3.1.1), encoded by WP_086901639.1.
- 4-Phospho-L-aspartate + H+ + NADPH -> L-Aspartate 4-semialdehyde + NADP+ + Phosphate in the cytosol. Aspartate semialdehyde dehydrogenase  irreversible (EC 1.2.1.11), encoded by WP_086899189.1.
- L-Asparagine + H2O -> L-Aspartate + Ammonium in the periplasm. L-asparaginase (EC 3.5.1.38), encoded by WP_086900522.1.

Genes: WP_086901072.1, WP_086900309.1, WP_086900497.1, WP_086901249.1, WP_086899189.1, WP_086900522.1, WP_086901639.1, WP_086899175.1, WP_086900280.1, WP_086900830.1